MapMan bin: RNA biosynthesis > RNA polymerase II-dependent transcription > transcription co-activation > MEDIATOR complex > middle module > component MED4
Species: Marchantia polymorpha
Database: MapMan bin assignment (MapMan store resource 538)
Identifier: 15.3.4.4.2.1
Parent bin: RNA biosynthesis > RNA polymerase II-dependent transcription > transcription co-activation > MEDIATOR complex > middle module

Genes assigned to this bin (1):
- mapoly0007s0084
